Organism: Bradyrhizobium uaiense. Proteins placed by automatic annotation (unreviewed entries).

Sub-pathway: L-ectoine from L-aspartate 4-semialdehyde
Step 1 of 3: diaminobutyrate--2-oxoglutarate transaminase (EC 2.6.1.76). Genes: ectB (FNJ47_40370, A0A6P1BU59)
  L-2,4-diaminobutanoate + 2-oxoglutarate = L-aspartate 4-semialdehyde + L-glutamate [RHEA:11160]
Step 3 of 3: ectoine synthase (EC 4.2.1.108). Genes: ectC (FNJ47_44460, A0A6P1BW92)
  (2S)-4-acetamido-2-aminobutanoate = L-ectoine + H2O [RHEA:17281]

Pathway: ectoine biosynthesis (amine and polyamine biosynthesis) in Bradyrhizobium uaiense.
